Organism: Siminovitchia fortis. Proteins placed by automatic annotation (unreviewed entries).

Sub-pathway: XMP from IMP
Step 1 of 1: IMP dehydrogenase (EC 1.1.1.205). Genes: guaB (D4N35_013180, A0A443INJ0)
  IMP + NAD(+) + H2O = XMP + NADH + H(+) [RHEA:11708]

Pathway: XMP biosynthesis via de novo pathway (purine metabolism) in Siminovitchia fortis.
